A KEGG organism pathway
Organism: Comamonas resistens (Prokaryotes > Bacteria > Betaproteobacteria > Comamonas)
Projected from a reference pathway through KEGG orthologs, so not all of it need apply to this organism.

## Reaction sequence 1
1. L-Glutamate => gamma-L-Glutamyl-L-cysteine. ATP + L-Glutamate + L-Cysteine <=> ADP + Orthophosphate + gamma-L-Glutamyl-L-cysteine (R00894, EC 6.3.2.2). Catalysed by glutamate---cysteine ligase: gshA (QMY55_16385), gshA (QMY55_23325); glutamate---cysteine ligase / carboxylate-amine ligase: QMY55_11655.
2. gamma-L-Glutamyl-L-cysteine => Glutathione. ATP + gamma-L-Glutamyl-L-cysteine + Glycine <=> ADP + Orthophosphate + Glutathione (R00497, EC 6.3.2.3). Catalysed by glutathione synthase: gshB (QMY55_23310).

## Further reactions
5-Oxoproline => L-Glutamate. ATP + 5-Oxoproline + 2 H2O <=> ADP + Orthophosphate + L-Glutamate (R00251, EC 3.5.2.9). Catalysed by 5-oxoprolinase (ATP-hydrolysing) subunit A: QMY55_03080.
NADPH + Glutathione disulfide => NADP+ + Glutathione. 2 Glutathione + NADP+ <=> Glutathione disulfide + NADPH + H+ (R00115, EC 1.8.1.7). Catalysed by glutathione reductase (NADPH): gorA (QMY55_00365).
Glutathione => Glutathione disulfide. Hydrogen peroxide + 2 Glutathione <=> Glutathione disulfide + 2 H2O (R00274, EC 1.11.1.9). Catalysed by glutathione peroxidase: QMY55_23915.
Glutathione => Cys-Gly + L-Glutamate. Glutathione + H2O <=> Cys-Gly + L-Glutamate (R00494, EC 3.4.19.13). Catalysed by gamma-glutamyltranspeptidase / glutathione hydrolase: ggt (QMY55_18205), QMY55_24000.
Cys-Gly => Glycine + L-Cysteine. Cys-Gly + H2O <=> L-Cysteine + Glycine (R00899, EC 3.4.11.1, 3.4.11.2). Catalysed by leucyl aminopeptidase: QMY55_10690; aminopeptidase N: pepN (QMY55_14515).
Glutathione + L-Amino acid => (5-L-Glutamyl)-L-amino acid + Cys-Gly. Glutathione + L-Amino acid <=> Cys-Gly + (5-L-Glutamyl)-L-amino acid (R01262, EC 2.3.2.2). Catalysed by gamma-glutamyltranspeptidase / glutathione hydrolase: ggt, QMY55_24000.
RX + Glutathione => R-S-Glutathione. RX + Glutathione <=> Halide + R-S-Glutathione (R03522, EC 2.5.1.18). Catalysed by glutathione S-transferase: QMY55_00020, gstA (QMY55_00100), QMY55_01775, QMY55_21075, QMY55_24260, QMY55_10485.
R-S-Glutathione => R-S-Cysteinylglycine + L-Glutamate. R-S-Glutathione + H2O <=> R-S-Cysteinylglycine + L-Glutamate (R03916, EC 2.3.2.2). Catalysed by gamma-glutamyltranspeptidase / glutathione hydrolase: ggt, QMY55_24000.
R-S-Cysteinylglycine => S-Substituted L-cysteine + Glycine. R-S-Cysteinylglycine + H2O <=> S-Substituted L-cysteine + Glycine (R04951, EC 3.4.11.1, 3.4.11.2). Catalysed by leucyl aminopeptidase: QMY55_10690; aminopeptidase N: pepN.
Glutathione <=> Cys-Gly + 5-Oxoproline (R11861, EC 4.3.2.7). Catalysed by glutathione-specific gamma-glutamylcyclotransferase: QMY55_11815, QMY55_22570.
Glutathione => Glutathione disulfide. 2 Glutathione + ROOH <=> Glutathione disulfide + H2O + ROH (R12578, EC 1.11.1.27). Catalysed by glutaredoxin/glutathione-dependent peroxiredoxin: QMY55_01470.
NADP+ => NADPH. Isocitrate + NADP+ <=> 2-Oxoglutarate + CO2 + NADPH + H+ (R00267, EC 1.1.1.42). Catalysed by isocitrate dehydrogenase: icd (QMY55_13520), QMY55_13550.
Putrescine => Spermidine. S-Adenosylmethioninamine + Putrescine <=> 5'-Methylthioadenosine + Spermidine (R01920, EC 2.5.1.16). Catalysed by spermidine synthase: QMY55_09590, speE (QMY55_22835).
Cadaverine => Aminopropylcadaverine. S-Adenosylmethioninamine + Cadaverine <=> 5'-Methylthioadenosine + Aminopropylcadaverine (R08359, EC 2.5.1.16). Catalysed by spermidine synthase: QMY55_09590, speE.

Name of this pathway: Glutathione metabolism - Comamonas resistens
KEGG pathway crj00480
Class: Metabolism > Metabolism of other amino acids

## Modules complete in this genome
Glutathione biosynthesis, glutamate => glutathione (M00118)
